Pathway: Nitrogen metabolism - Kwoniella newhampshirensis
KEGG pathway kne00910
Organism: Kwoniella newhampshirensis (Eukaryotes > Fungi > Basidiomycetes > Tremellomycetes)
Projected from a reference pathway through KEGG orthologs, so not all of it need apply to this organism.
Class: Metabolism > Energy metabolism

[Reactions]
Ammonia => L-Glutamine. ATP + L-Glutamate + Ammonia <=> ADP + Orthophosphate + L-Glutamine (R00253, EC 6.3.1.2). Catalysed by glutamine synthetase: IAR55_004344 (92181602), IAR55_006570 (92183828).
L-Glutamate <=> Ammonia. L-Glutamate + NAD+ + H2O <=> 2-Oxoglutarate + Ammonia + NADH + H+ (R00243, EC 1.4.1.2). Catalysed by glutamate dehydrogenase: IAR55_005956 (92183214).
L-Glutamate <=> Ammonia. L-Glutamate + NADP+ + H2O <=> 2-Oxoglutarate + Ammonia + NADPH + H+ (R00248, EC 1.4.1.4). Catalysed by glutamate dehydrogenase (NADP+): IAR55_002383 (92179642).
L-Glutamine => L-Glutamate. 2 L-Glutamate + NAD+ <=> L-Glutamine + 2-Oxoglutarate + NADH + H+ (R00093, EC 1.4.1.14). Catalysed by glutamate synthase (NADH): IAR55_005431 (92182689).
CO2 => HCO3-. HCO3- + H+ <=> CO2 + H2O (R10092, EC 4.2.1.1). Catalysed by carbonic anhydrase: IAR55_000712 (92177972), IAR55_001854 (92179113).
HCO3- + Cyanate => Carbamate. Cyanate + H+ + HCO3- <=> CO2 + Carbamate (R03546, EC 4.2.1.104). Catalysed by cyanate lyase: IAR55_005716 (92182974).
Formamide => Ammonia + Formate. Formamide + H2O <=> Formate + Ammonia (R00524, EC 3.5.1.49). Catalysed by formamidase: IAR55_005954 (92183212).
